Serine biosynthesis in Klebsiella aerogenes KCTC 2190

Genome GCF_000215745.1 (Gammaproteobacteria); 4 of 4 orthologous groups present.

- SerA, Phosphoglycerate dehydrogenase (COG0111; EC 1.1.1.95): EAE_RS03000 (WP_015703434.1, 410 aa), EAE_RS15965 (WP_015704945.1, 315 aa), EAE_RS16475 (WP_015705016.1, 312 aa), EAE_RS24805 (WP_015706175.1, 378 aa)
  (2R)-3-phosphoglycerate + NAD(+) = 3-phosphooxypyruvate + NADH + H(+)
- SerC, Phosphoserine aminotransferase (COG1932; EC 2.6.1.52): EAE_RS15405 (WP_015704883.1, 362 aa)
  (1) O-phospho-L-serine + 2-oxoglutarate = 3-phosphooxypyruvate + L-glutamate. (2) 4-(phosphooxy)-L-threonine + 2-oxoglutarate = (R)-3-hydroxy-2-oxo-4-phosphooxybutanoate + L-glutamate
- SerB, Phosphoserine phosphatase (COG0560; EC 3.1.3.3): EAE_RS00895 (WP_015370297.1, 211 aa), EAE_RS03880 (WP_015369609.1, 331 aa), EAE_RS10830 (WP_015704324.1, 323 aa), EAE_RS12415 (WP_015704514.1, 221 aa)
  (1) O-phospho-L-serine + H2O = L-serine + phosphate. (2) O-phospho-D-serine + H2O = D-serine + phosphate
- GlyA, Glycine/serine hydroxymethyltransferase (COG0112; EC 2.1.2.1): EAE_RS00850 (WP_015370305.1, 417 aa)
  (6R)-5,10-methylene-5,6,7,8-tetrahydrofolate + glycine + H2O = (6S)-5,6,7,8-tetrahydrofolate + L-serine
